L-histidine biosynthesis in Paraburkholderia bannensis

Class: Amino-acid biosynthesis. Proteins placed by automatic annotation (unreviewed entries).

Sub-pathway: L-histidine from 5-phospho-alpha-D-ribose 1-diphosphate
Step 1 of 9: ATP phosphoribosyltransferase (EC 2.4.2.17). Genes: hisG (F4827_005315, A0A7W9WW20)
  1-(5-phospho-beta-D-ribosyl)-ATP + diphosphate = 5-phospho-alpha-D-ribose 1-diphosphate + ATP [RHEA:18473]
Step 2 of 9: phosphoribosyl-ATP diphosphatase (EC 3.6.1.31). Genes: hisE (F4827_005307, A0A7W9U3U5)
  1-(5-phospho-beta-D-ribosyl)-ATP + H2O = 1-(5-phospho-beta-D-ribosyl)-5'-AMP + diphosphate + H(+) [RHEA:22828]
Step 3 of 9: phosphoribosyl-AMP cyclohydrolase (EC 3.5.4.19); phosphoribosyl-ATP diphosphatase (EC 3.6.1.31). Genes: hisI (F4827_005308, A0A7W9U376)
  1-(5-phospho-beta-D-ribosyl)-5'-AMP + H2O = 1-(5-phospho-beta-D-ribosyl)-5-[(5-phospho-beta-D-ribosylamino)methylideneamino]imidazole-4-carboxamide [RHEA:20049]
  1-(5-phospho-beta-D-ribosyl)-ATP + H2O = 1-(5-phospho-beta-D-ribosyl)-5'-AMP + diphosphate + H(+) [RHEA:22828]
Step 4 of 9: 1-(5-phosphoribosyl)-5-[(5-phosphoribosylamino)methylideneamino]imidazole-4-carboxamide isomerase (EC 5.3.1.16). Genes: hisA (F4827_005310, A0A7W9U1T9)
  1-(5-phospho-beta-D-ribosyl)-5-[(5-phospho-beta-D-ribosylamino)methylideneamino]imidazole-4-carboxamide = 5-[(5-phospho-1-deoxy-D-ribulos-1-ylimino)methylamino]-1-(5-phospho-beta-D-ribosyl)imidazole-4-carboxamide [RHEA:15469]
Step 5 of 9: imidazole glycerol-phosphate synthase (EC 4.3.2.10). Genes: hisF (F4827_005309, A0A7W9U1S3)
  5-[(5-phospho-1-deoxy-D-ribulos-1-ylimino)methylamino]-1-(5-phospho-beta-D-ribosyl)imidazole-4-carboxamide + L-glutamine = D-erythro-1-(imidazol-4-yl)glycerol 3-phosphate + 5-amino-1-(5-phospho-beta-D-ribosyl)imidazole-4-carboxamide + L-glutamate + H(+) [RHEA:24793]
Step 5 of 9: imidazole glycerol-phosphate synthase (EC 4.3.2.10); glutaminase (EC 3.5.1.2). Genes: hisH (F4827_005311, A0A7W9U1Z6)
  5-[(5-phospho-1-deoxy-D-ribulos-1-ylimino)methylamino]-1-(5-phospho-beta-D-ribosyl)imidazole-4-carboxamide + L-glutamine = D-erythro-1-(imidazol-4-yl)glycerol 3-phosphate + 5-amino-1-(5-phospho-beta-D-ribosyl)imidazole-4-carboxamide + L-glutamate + H(+) [RHEA:24793]
  L-glutamine + H2O = L-glutamate + NH4(+) [RHEA:15889]
Step 6 of 9: imidazoleglycerol-phosphate dehydratase (EC 4.2.1.19). Genes: hisB (F4827_005312, A0A7W9U3Y3)
  D-erythro-1-(imidazol-4-yl)glycerol 3-phosphate = 3-(imidazol-4-yl)-2-oxopropyl phosphate + H2O [RHEA:11040]
Step 7 of 9: histidinol-phosphate transaminase (EC 2.6.1.9). Genes: hisC (F4827_001103, A0A7W9WRJ0), hisC (F4827_005313, A0A7W9WVH8)
  L-histidinol phosphate + 2-oxoglutarate = 3-(imidazol-4-yl)-2-oxopropyl phosphate + L-glutamate [RHEA:23744]
Step 9 of 9: histidinol dehydrogenase (EC 1.1.1.23). Genes: hisD (F4827_005314, A0A7W9WVK7)
  L-histidinol + 2 NAD(+) + H2O = L-histidine + 2 NADH + 3 H(+) [RHEA:20641]

Not placed at a step:
Other members. Genes: hisZ (F4827_001320, A0A7W9WRP4)
